Protein biosynthesis > ribosome biogenesis > small ribosomal subunit (SSU) > SSU processome > pre-40S ribosomal subunit nuclear assembly > UtpB module > assembly factor (TOZ)
Vanilla planifolia, MapMan bin assignment (PLAZA 5.0)

Identifier: 17.1.3.2.1.3.4
Parent bin: Protein biosynthesis > ribosome biogenesis > small ribosomal subunit (SSU) > SSU processome > pre-40S ribosomal subunit nuclear assembly > UtpB module

Genes assigned to this bin (1):
- HPP92_020800
